A KEGG organism pathway
Organism: Kluyvera ascorbata (Prokaryotes > Bacteria > Enterobacteria > Kluyvera)
Genes are placed on KEGG's reference pathway by orthology. The organism may not use every step.

[Genes]
mfd (KATP_27670): transcription-repair-coupling factor [K03723; EC 5.6.2.4]
uvrA (KATP_42140): UvrABC system protein [K03701]
uvrB (KATP_31290): UvrABC system protein [K03702]
uvrC (KATP_16950): UvrABC system protein [K03703]

The pathway described above: Nucleotide excision repair - Kluyvera ascorbata
KEGG pathway kas03420
Class: Genetic Information Processing > Replication and repair
